Urea degradation in Mollisia scopiformis

Class: Nitrogen metabolism. Proteins placed by automatic annotation (unreviewed entries).

Sub-pathway: CO(2) and NH(3) from urea (urease route)
Step 1 of 1: urease (EC 3.5.1.5). Genes: LY89DRAFT_658518 (A0A132B8T0)
  urea + 2 H2O + H(+) = hydrogencarbonate + 2 NH4(+) [RHEA:20557]
